UDP-N-acetyl-alpha-D-glucosamine biosynthesis in Paracoccus aurantiacus

Class: Nucleotide-sugar biosynthesis. Proteins placed by automatic annotation (unreviewed entries).

Sub-pathway: UDP-N-acetyl-alpha-D-glucosamine from N-acetyl-alpha-D-glucosamine 1-phosphate
Step 1 of 1: UDP-N-acetylglucosamine diphosphorylase (EC 2.7.7.23); glucosamine-1-phosphate N-acetyltransferase (EC 2.3.1.157). Genes: glmU (FQV27_06905, A0A5C6S695)
  N-acetyl-alpha-D-glucosamine 1-phosphate + UTP + H(+) = UDP-N-acetyl-alpha-D-glucosamine + diphosphate [RHEA:13509]
  alpha-D-glucosamine 1-phosphate + acetyl-CoA = N-acetyl-alpha-D-glucosamine 1-phosphate + CoA + H(+) [RHEA:13725]
